AGORA2 Selenomonas bovis DSM 23594: genome-scale metabolic model of Selenomonas bovis DSM 23594 (version 2.01)
AGORA2 reconstructs the metabolism of human-associated microbes: drafts from KBase/ModelSEED refined with the DEMETER pipeline (Heinken et al. 2023, PMID 36658342).

The model has 1104 reactions, 1022 metabolites and 535 genes. Metabolites by compartment: cytosol 826, extracellular space 98, periplasm 98.

Subsystems (reactions, genes):
- Transport, periplasmatic: 207, 0
- Exchange/demand reaction: 108, 109
- Glycerophospholipid metabolism: 96, 14
- Fatty acid synthesis: 88, 12
- Nucleotide interconversion: 39, 26
- Glycolysis/gluconeogenesis: 30, 22
- Lipopolysaccharide biosynthesis: 30, 15
- Cell wall biosynthesis: 28, 15
- Vitamin B12 metabolism: 24, 13
- Pyrimidine synthesis: 24, 16
- Valine, leucine, and isoleucine metabolism: 20, 11
- Folate metabolism: 20, 13
- Starch and sucrose metabolism: 20, 10
- Methionine and cysteine metabolism: 18, 14
- Peptide metabolism: 18, 3
- Arginine and proline metabolism: 16, 26
- Citric acid cycle: 16, 13
- NAD metabolism: 15, 11
- Pyruvate metabolism: 14, 12
- Aminosugar metabolism: 14, 16
- Terpenoid backbone biosynthesis: 14, 9
- Ubiquinone and other terpenoid-quinone biosynthesis: 13, 1
- Reactions with no subsystem: 13, 4
- Pentose phosphate pathway: 12, 14
- Purine synthesis: 11, 10
- Glycine, serine, alanine, and threonine metabolism: 11, 11
- Histidine metabolism: 11, 12
- Phenylalanine metabolism: 11, 13
- CoA synthesis: 10, 8
- Vitamin B2 metabolism: 10, 6
- Glyoxylate and dicarboxylate metabolism: 9, 10
- Vitamin B6 metabolism: 8, 8
- Tryptophan metabolism: 8, 7
- Purine catabolism: 7, 4
- Thiamine metabolism: 7, 7
- Pyrimidine catabolism: 7, 5
- Galactose metabolism: 6, 8
- Glutamate metabolism: 6, 9
- Alanine and aspartate metabolism: 6, 7
- Lysine metabolism: 5, 5
- Pentose and glucuronate interconversions: 5, 4
- Propanoate metabolism: 5, 7
- Urea cycle: 5, 5
- Heme synthesis: 5, 6
- Fructose and mannose metabolism: 5, 6
- Plant polysaccharide degradation: 5, 3
- Beta-alanine metabolism: 4, 2
- Nucleotide salvage pathway: 4, 4
- Biotin metabolism: 4, 4
- Cholesterol metabolism: 4, 4
- Fatty acid oxidation: 3, 5
- Sulfur metabolism: 3, 4
- Glutathione metabolism: 3, 4
- Tyrosine metabolism: 3, 5
- Butanoate metabolism: 2, 2
- Nucleotide sugar metabolism: 2, 3
- tRNA Charging: 2, 2
- Aminobenzoate degradation: 1, 2
- Phosphonate and phosphinate metabolism: 1, 1
- Benzoate degradation: 1, 2
- Drug metabolism: 1, 2
- Heparan sulfate degradation: 1, 1
- Tetrahydrobiopterin metabolism: 1, 2
- Miscellaneous: 1, 0
- Unassigned: 1, 2
- Oxidative phosphorylation: 1, 1
- ROS detoxification: 1, 1